Protoheme degradation in Bos indicus x Bos taurus

Class: Porphyrin-containing compound metabolism. Proteins placed by automatic annotation (unreviewed entries).

Member: biliverdin reductase (EC 1.3.1.24). Genes: BLVRA (A0A4W2GAG9)
  (4Z,15Z)-bilirubin IXalpha + NADP(+) = biliverdin IXalpha + NADPH + H(+) [RHEA:15793]
  (4Z,15Z)-bilirubin IXalpha + NAD(+) = biliverdin IXalpha + NADH + H(+) [RHEA:15797]
